L-ascorbate biosynthesis in Pseudonocardia benzenivorans CB1190

Class: Cofactor biosynthesis. Proteins placed by automatic annotation (unreviewed entries).

Other members. Genes: Psed_4419 (F4CYK6)
